MapMan bin: Phytohormone action > salicylic acid > transport
Species: Oryza sativa Japonica Group
Database: MapMan bin assignment (MapMan store resource 541)
Identifier: 11.8.4
Parent bin: Phytohormone action > salicylic acid
Child terms with annotated genes: Phytohormone action > salicylic acid > transport > salicylic acid transporter (EDS5) (1)

Phytohormone action > salicylic acid > transport > salicylic acid transporter (EDS5) (1):
LOC4328128
